A KEGG organism pathway
Organism: Lactococcus protaetiae (Prokaryotes > Bacteria > Bacilli > Lactococcus)
Genes are placed on KEGG's reference pathway by orthology. The organism may not use every step.

Reactions
- Nicotinate D-ribonucleotide <=> Deamino-NAD+. ATP + Nicotinate D-ribonucleotide <=> Diphosphate + Deamino-NAD+ (R03005, EC 2.7.7.1, 2.7.7.18). Catalysed by nicotinate-nucleotide adenylyltransferase: FLP15_04035; HTH-type transcriptional regulator, transcriptional repressor of NAD biosynthesis genes: FLP15_00520.
- Deamino-NAD+ => NAD+. ATP + Deamino-NAD+ + Ammonia <=> AMP + Diphosphate + NAD+ (R00189, EC 6.3.1.5). Catalysed by NAD+ synthase: nadE (FLP15_08675).
- Nicotinate D-ribonucleotide <=> Nicotinate. Nicotinate D-ribonucleotide + Diphosphate + ADP + Orthophosphate <=> Nicotinate + 5-Phospho-alpha-D-ribose 1-diphosphate + ATP + H2O + H+ (R01724, EC 6.3.4.21). Catalysed by nicotinate phosphoribosyltransferase: FLP15_08665.
- Nicotinate D-ribonucleoside <=> Nicotinate. Nicotinate D-ribonucleoside + Orthophosphate <=> Nicotinate + alpha-D-Ribose 1-phosphate + H+ (R02295, EC 2.4.2.1). Catalysed by purine-nucleoside phosphorylase: deoD (FLP15_10015).
- Nicotinamide D-ribonucleotide <=> NAD+. ATP + Nicotinamide D-ribonucleotide <=> Diphosphate + NAD+ (R00137, EC 2.7.7.1, 2.7.7.18). Catalysed by nicotinate-nucleotide adenylyltransferase: FLP15_04035; HTH-type transcriptional regulator, transcriptional repressor of NAD biosynthesis genes: FLP15_00520.
- NAD+ => NADP+. ATP + NAD+ <=> ADP + NADP+ (R00104, EC 2.7.1.23). Catalysed by NAD+ kinase: FLP15_04685.
- Nicotinamide-beta-riboside <=> Nicotinamide. Nicotinamide-beta-riboside + Orthophosphate <=> Nicotinamide + alpha-D-Ribose 1-phosphate (R02294, EC 2.4.2.1). Catalysed by purine-nucleoside phosphorylase: deoD.
- Nicotinamide-beta-riboside => Nicotinamide D-ribonucleotide. ATP + Nicotinamide-beta-riboside <=> ADP + Nicotinamide D-ribonucleotide (R02324, EC 2.7.1.22). Catalysed by HTH-type transcriptional regulator, transcriptional repressor of NAD biosynthesis genes: FLP15_00520.

Name of this pathway: Nicotinate and nicotinamide metabolism - Lactococcus protaetiae
KEGG pathway lack00760
Class: Metabolism > Metabolism of cofactors and vitamins
